One subsystem of 2508708.3 (emmamglass/ProbioticsAndWomensHealth), a genome-scale metabolic model of Lactobacillus mulieris: 3 reactions and 3 genes.
The model file names no subsystems; reactions are grouped by the subsystem or pathway that their identifiers have in BiGG, VMH, KEGG or MetaCyc, so a group may be only a fragment of its pathway.
Gene identifiers with a prefix, such as lje:BUE77_06470, appear to be sequence matches in KEGG and can belong to other species.

1. UDP-N-acetylmuramate:L-alanine ligase (ADP-forming), EC 6.3.2.8
   UDP-MurNAc + ATP + L-Alanine -> UDP-N-acetylmuramoyl-L-alanine + ADP + Phosphate + H+  (cytosol)
   Genes: lje:BUE77_06470

2. UDP-N-acetylmuramoyl-L-alanine:D-glutamate ligase(ADP-forming), EC 6.3.2.9
   D-Glutamate + UDP-N-acetylmuramoyl-L-alanine + ATP -> UDP-N-acetylmuramoyl-L-alanyl-D-glutamate + ADP + Phosphate + H+  (cytosol)
   Genes: lje:BUE77_05870

3. Glutamate Racemase, EC 5.1.1.3
   L-Glutamate <-> D-Glutamate  (cytosol)
   Genes: lje:BUE77_06980

Genes: lje:BUE77_06470, lje:BUE77_05870, lje:BUE77_06980

Subsystem: D-Glutamine and D-glutamate metabolism